A KEGG organism pathway
Organism: Bartonella machadoae (Prokaryotes > Bacteria > Alphaproteobacteria > Bartonella)
Derived from the reference map by orthology, which does not show that the pathway is active here.

Genes
- LNM86_05050: NADP-dependent isocitrate dehydrogenase [K00031; EC 1.1.1.42]
- LNM86_06985: superoxide dismutase family protein [K04565; EC 1.15.1.1]
- LNM86_03330: superoxide dismutase [K04564; EC 1.15.1.1]

The pathway described above: Peroxisome - Bartonella machadoae
KEGG pathway bmac04146
Class: Cellular Processes > Transport and catabolism

Peroxisomes are essential organelles that play a key role in redox signalling and lipid homeostasis. They contribute to many crucial metabolic processes such as fatty acid oxidation, biosynthesis of ether lipids and free radical detoxification. The biogenesis of peroxisomes starts with the early peroxins PEX3, PEX16 and PEX19 and proceeds via several steps. The import of membrane proteins into peroxisomes needs PEX19 for recognition, targeting and insertion via docking at PEX3. Matrix proteins in the cytosol are recognized by peroxisomal targeting signals (PTS) and transported to the docking complex at the peroxisomal membrane. Peroxisomes' deficiencies lead to severe and often fatal inherited peroxisomal disorders (PD). PDs are usually classified in two groups. The first group is disorders of peroxisome biogenesis which include Zellweger syndrome, and the second group is single peroxisomal enzyme deficiencies.
